A KEGG organism pathway
Organism: Deinococcus aetherius (Prokaryotes > Bacteria > Deinococcota > Deinococcus)
Derived from the reference map by orthology, which does not show that the pathway is active here.
Only part of this genome's gene assignments is listed here.

## Reactions
* Benzoyl phosphate => Benzoate. Benzoyl phosphate + H2O <=> Benzoate + Orthophosphate (R01421, EC 3.6.1.7). Catalysed by acylphosphatase: acyP (DAETH_10910).
* Phenol => 4-Hydroxybenzoate. 4-Hydroxybenzoate <=> Phenol + CO2 (R01238, EC 4.1.1.61). Catalysed by flavin prenyltransferase: ubiX (DAETH_26450).
* Benzamide => Benzoate. Benzamide + H2O <=> Benzoate + Ammonia (R05590, EC 3.5.1.4). Catalysed by amidase: DAETH_12680, DAETH_22550, DAETH_40360.

The pathway described above: Aminobenzoate degradation - Deinococcus aetherius
KEGG pathway dah00627
Class: Metabolism > Xenobiotics biodegradation and metabolism
